Glyoxylate and dicarboxylate metabolism - Kaistella haifensis
KEGG pathway khi00630
Organism: Kaistella haifensis (Prokaryotes > Bacteria > Bacteroidota > Kaistella)
Derived from the reference map by orthology, which does not show that the pathway is active here.
Class: Metabolism > Carbohydrate metabolism

## Glyoxylate cycle (module M00012, complete in this genome)
1) Acetyl-CoA + Oxaloacetate <=> Citrate. Citrate + CoA <=> Acetyl-CoA + H2O + Oxaloacetate (R00351, EC 2.3.3.1). Catalysed by citrate synthase: EG338_01600.
2) Citrate <=> cis-Aconitate. Citrate <=> cis-Aconitate + H2O (R01325, EC 4.2.1.3). Catalysed by aconitate hydratase A / 2-methylisocitrate dehydratase: EG338_05025.
3) cis-Aconitate <=> Isocitrate. Isocitrate <=> cis-Aconitate + H2O (R01900, EC 4.2.1.3). Catalysed by aconitate hydratase A / 2-methylisocitrate dehydratase: EG338_05025.
4) Isocitrate => Glyoxylate. Isocitrate <=> Succinate + Glyoxylate (R00479, EC 4.1.3.1). Catalysed by isocitrate/methylisocitrate lyase: aceA (EG338_12910).
5) Acetyl-CoA + Glyoxylate <=> (S)-Malate. (S)-Malate + CoA <=> Acetyl-CoA + H2O + Glyoxylate (R00472, EC 2.3.3.9). Catalysed by malate synthase: aceB (EG338_12915).
6) (S)-Malate <=> Oxaloacetate. (S)-Malate + NAD+ <=> Oxaloacetate + NADH + H+ (R00342, EC 1.1.1.37). Catalysed by malate dehydrogenase: EG338_00325.

## Propanoyl-CoA metabolism, propanoyl-CoA => succinyl-CoA (module M00741, partly present)
1) Propanoyl-CoA => (S)-Methylmalonyl-CoA. Reaction R01859. No gene is listed for this step.
2) (S)-Methylmalonyl-CoA => (R)-Methylmalonyl-CoA. (R)-Methylmalonyl-CoA <=> (S)-Methylmalonyl-CoA (R02765, EC 5.1.99.1). Catalysed by methylmalonyl-CoA/ethylmalonyl-CoA epimerase: mce (EG338_12175).
3) (R)-Methylmalonyl-CoA <=> Succinyl-CoA (R00833, EC 5.4.99.2). Catalysed by methylmalonyl-CoA mutase: EG338_04115, EG338_10640.

## Further reactions
  Acetyl-CoA => Acetoacetyl-CoA. 2 Acetyl-CoA <=> CoA + Acetoacetyl-CoA (R00238, EC 2.3.1.9). Catalysed by acetyl-CoA C-acetyltransferase: EG338_08510, EG338_10695.
  (2S)-Ethylmalonyl-CoA <=> (2R)-Ethylmalonyl-CoA (R09979, EC 5.1.99.1). Catalysed by methylmalonyl-CoA/ethylmalonyl-CoA epimerase: mce.
  Hydrogen peroxide => Oxygen. 2 Hydrogen peroxide <=> Oxygen + 2 H2O (R00009, EC 1.11.1.6). Catalysed by catalase: EG338_05060, EG338_10190.
  Glycine => L-Serine. 5,10-Methylenetetrahydrofolate + Glycine + H2O <=> Tetrahydrofolate + L-Serine (R00945, EC 2.1.2.1). Catalysed by glycine hydroxymethyltransferase: EG338_01195.
  Glycine => Ammonia. Glycine + Tetrahydrofolate + NAD+ <=> 5,10-Methylenetetrahydrofolate + Ammonia + CO2 + NADH + H+ (R01221, EC 1.4.1.27). Catalysed by glycine cleavage system P protein (glycine dehydrogenase): gcvP (EG338_10795); dihydrolipoyl dehydrogenase: lpdA (EG338_10140), lpdA (EG338_10375); glycine cleavage system T protein (aminomethyltransferase): gcvT (EG338_07655); glycine cleavage system H protein: gcvH (EG338_00240).
  L-Glutamate => L-Glutamine. ATP + L-Glutamate + Ammonia <=> ADP + Orthophosphate + L-Glutamine (R00253, EC 6.3.1.2). Catalysed by glutamine synthetase: EG338_03790.
  Acetate => Acetyl-CoA. ATP + Acetate + CoA <=> AMP + Diphosphate + Acetyl-CoA (R00235, EC 6.2.1.1). Catalysed by acetyl-CoA synthetase: acs (EG338_10025).

## Modules complete in this genome
  Glyoxylate cycle (M00012)
  Glycine cleavage system (M00621)
